Cysteine and methionine metabolism in bacterium OL-1 (metagenomic species pangenome msp_0662)
Subsystem of Gut microbiome atlas model msp_0662, a genome-scale metabolic model of bacterium OL-1 (metagenomic species pangenome msp_0662). It holds 32 reactions.
The model file names no subsystems; reactions are grouped by the subsystem or pathway that their identifiers have in BiGG, VMH, KEGG or MetaCyc, so a group may be only a fragment of its pathway.

1. serine O-acetyltransferase, EC 2.3.1.30
   Acetyl-CoA + L-Serine -> CoA + O-Acetyl-L-serine  (cytosol)

2. O3-Acetyl-L-serine acetate-lyase (adding hydrogen sulfide), EC 2.5.1.47, 2.5.1.65, 4.2.99.8
   H2S + O-Acetyl-L-serine -> Acetate + H+ + L-Cysteine  (cytosol)

3. L-Cysteine L-homocysteine-lyase (deaminating), EC 4.1.99.1, 4.4.1.1, 4.4.1.8
   H2O + L-Cysteine -> NH3 + Pyruvate + H2S  (cytosol)

4. L-Cystine Lysteine-lyase (deaminating), EC 4.4.1.1, 4.4.1.8
   H2O + L-Cystine <-> NH3 + Pyruvate + Thiocysteine  (cytosol)

5. 3-sulfolactate bisulfite-lyase, EC 4.4.1.24
   3-Sulfolactate <-> Pyruvate + Sulfite  (cytosol)

6. O-Acetyl-L-homoserine acetate-lyase (adding methanethiol), EC 2.5.1.49, 4.2.99.8, 4.2.99.10
   H2S + O-Acetyl-L-homoserine -> Acetate + H+ + Homocysteine  (cytosol)

7. S-Adenosyl-L-homocysteine hydrolase, EC 3.3.1.1
   Adenosine + Homocysteine -> H2O + S-Adenosyl-homocysteine  (cytosol)

8. S-Adenosyl-L-homocysteine homocysteinylribohydrolase, EC 3.2.2.9
   H2O + S-Adenosyl-homocysteine <-> Adenine + S-Ribosylhomocysteine  (cytosol)

9. Methylthioadenosine methylthioribohydrolase, EC 3.2.2.16, 3.2.2.9
   H2O + 5-Methylthioadenosine <-> Adenine + 5-Methylthio-D-ribose  (cytosol)

10. 5'-Methylthioadenosine:orthophosphate, EC 2.4.2.28
   Phosphate + H+ + 5-Methylthioadenosine <-> Adenine + methylthioribose-1-phosphate  (cytosol)

11. 5-Methylthio-5-deoxy-D-ribose-1-phosphate ketol-isomerase, EC 5.3.1.23
   methylthioribose-1-phosphate <-> methylthioribulose-1-phosphate  (cytosol)

12. S-Methyl-5-thio-D-ribulose-1-phosphate hydro-lyase, EC 4.2.1.109
   methylthioribulose-1-phosphate -> H2O + 2,3-diketo5-methylthio-1-phosphopentane  (cytosol)

13. 5-Methyltetrahydrofolate:L-homocysteine S-methyltransferase, EC 2.1.1.13, 2.1.1.14
   5-Methyltetrahydrofolate + Homocysteine -> L-Methionine + Tetrahydrofolate  (cytosol)

14. ATP:L-methione S-adenosyltransferase, EC 2.5.1.6
   H2O + ATP + L-Methionine <-> Phosphate + PPi + S-Adenosyl-L-methionine  (cytosol)

15. S-Adenosyl-L-methionine:DNA (cytosine-5-)-methyltransferase, EC 2.1.1.37
   S-Adenosyl-L-methionine + DNA cytosine -> S-Adenosyl-homocysteine + H+ + DNA 5-methylcytosine  (cytosol)

16. L-Methionine methanethiol-lyase (deaminating), EC 4.4.1.11
   H2O + L-Methionine <-> NH3 + 2-Oxobutyrate + MTTL  (cytosol)

17. 2-keto-4-methylthiobutyrate transamination, EC 2.6.1.5, 2.6.1.57
   L-Glutamate + 4-methylthio 2-oxobutyrate <-> 2-Oxoglutarate + L-Methionine  (cytosol)

18. L-Cysteine:2-oxoglutarate aminotransferase, EC 2.6.1.3, 2.6.1.1
   2-Oxoglutarate + L-Cysteine <-> L-Glutamate + Mercaptopyruvate  (cytosol)

19. L-Cysteate:2-oxoglutarate aminotransferase, EC 2.6.1.1
   2-Oxoglutarate + L-Cysteate <-> L-Glutamate + 3-Sulfopyruvate  (cytosol)

20. 3-Sulfino-L-alanine:2-oxoglutarate aminotransferase, EC 2.6.1.1
   L-Glutamate + 3-Sulfinopyruvate -> 2-Oxoglutarate + 3-Sulfinoalanine  (cytosol)

21. (R)-2-Hydroxyacid:NAD+ oxidoreductase, EC 1.1.1.272
   NADH + H+ + 3-Sulfopyruvate -> NAD + (S)-3-Sulfolactate  (cytosol)

22. 3-Mercaptolactate:NAD+ oxidoreductase, EC 1.1.1.27
   NADH + H+ + Mercaptopyruvate -> NAD + 3-Mercaptolactate  (cytosol)

23. 5-Methyltetrahydropteroyltri-L-glutamate:L-homocysteine, EC 2.1.1.14
   5-Methyltetrahydropteroyltri-L-glutamate + Homocysteine -> L-Methionine + Tetrahydropteroyltri-L-glutamate  (cytosol)

24. O-Succinyl-L-homoserine succinate-lyase (adding cysteine), EC 2.5.1.48, 4.2.99.9, 2.5.1.-
   H2S + O-Succinyl-L-homoserine -> Succinate + H+ + Homocysteine  (cytosol)

25. L-Cysteine:oxygen oxidoreductase, EC 1.13.11.20
   O2 + L-Cysteine -> H+ + 3-Sulfinoalanine  (cytosol)

26. L-Serine hydro-lyase (deaminating), EC 4.3.1.17
   L-Serine <-> H2O + Dehydroalanine  (cytosol)

27. Acetyl-CoA:L-homoserine O-acetyltransferase, EC 2.3.1.31
   Acetyl-CoA + L-Homoserine -> CoA + O-Acetyl-L-homoserine  (cytosol)

28. O-Acetyl-L-homoserine acetate-lyase (adding methanethiol), EC 2.5.1.49
   H2S2O3 + O-Acetyl-L-homoserine + trdrd -> Acetate + Sulfite + Homocysteine + trdox  (cytosol)

29. Succinyl-CoA:L-homoserine O-succinyltransferase, EC 2.3.1.46
   Succinyl-CoA + L-Homoserine -> CoA + O-Succinyl-L-homoserine  (cytosol)

30. S-Adenosylmethioninamine:putrescine 3-aminopropyltransferase, EC 2.5.1.16
   Putrescine + S-Adenosylmethioninamine -> H+ + 5-Methylthioadenosine + Spermidine  (cytosol)

31. S-Adenosylmethioninamine:putrescine 3-aminopropyltransferase, EC 2.5.1.16, 2.5.1.22
   Spermidine + S-Adenosylmethioninamine -> H+ + 5-Methylthioadenosine + Spermine  (cytosol)

32. L-methionine:oxidized-thioredoxin S-oxidoreductase, EC 1.8.4.13, 1.8.4.14
   L-Methionine S-oxide + trdrd -> H2O + L-Methionine + trdox  (cytosol)